IMP biosynthesis via de novo pathway in Roseivivax halodurans JCM 10272

Class: Purine metabolism. Proteins placed by automatic annotation (unreviewed entries).

Sub-pathway: 5-amino-1-(5-phospho-D-ribosyl)imidazole from N(2)-formyl-N(1)-(5-phospho-D-ribosyl)glycinamide
Step 1 of 2: phosphoribosylformylglycinamidine synthase (EC 6.3.5.3). Genes: purS (OCH239_21785, X7EHM1), purL (OCH239_01010, X7EMT8)
  N(2)-formyl-N(1)-(5-phospho-beta-D-ribosyl)glycinamide + L-glutamine + ATP + H2O = 2-formamido-N(1)-(5-O-phospho-beta-D-ribosyl)acetamidine + L-glutamate + ADP + phosphate + H(+) [RHEA:17129]
Step 1 of 2: phosphoribosylformylglycinamidine synthase (EC 6.3.5.3); glutaminase (EC 3.5.1.2). Genes: purQ (OCH239_21780, X7EFB6)
  N(2)-formyl-N(1)-(5-phospho-beta-D-ribosyl)glycinamide + L-glutamine + ATP + H2O = 2-formamido-N(1)-(5-O-phospho-beta-D-ribosyl)acetamidine + L-glutamate + ADP + phosphate + H(+) [RHEA:17129]
  L-glutamine + H2O = L-glutamate + NH4(+) [RHEA:15889]
Step 2 of 2: phosphoribosylformylglycinamidine cyclo-ligase (EC 6.3.3.1). Genes: purM (OCH239_22200, X7EHU2)
  2-formamido-N(1)-(5-O-phospho-beta-D-ribosyl)acetamidine + ATP = 5-amino-1-(5-phospho-beta-D-ribosyl)imidazole + ADP + phosphate + H(+) [RHEA:23032]

Sub-pathway: 5-amino-1-(5-phospho-D-ribosyl)imidazole-4-carboxylate from 5-amino-1-(5-phospho-D-ribosyl)imidazole (N5-CAIR route)
Step 1 of 2: 5-(carboxyamino)imidazole ribonucleotide synthase (EC 6.3.4.18). Genes: purK (OCH239_09455, X7ECC1)
  5-amino-1-(5-phospho-beta-D-ribosyl)imidazole + hydrogencarbonate + ATP = 5-carboxyamino-1-(5-phospho-D-ribosyl)imidazole + ADP + phosphate + 2 H(+) [RHEA:19317]
Step 2 of 2: 5-(carboxyamino)imidazole ribonucleotide mutase (EC 5.4.99.18). Genes: purE (OCH239_09460, X7EEN6)
  5-carboxyamino-1-(5-phospho-D-ribosyl)imidazole + H(+) = 5-amino-1-(5-phospho-D-ribosyl)imidazole-4-carboxylate [RHEA:13193]

Sub-pathway: 5-amino-1-(5-phospho-D-ribosyl)imidazole-4-carboxamide from 5-amino-1-(5-phospho-D-ribosyl)imidazole-4-carboxylate
Step 1 of 2: phosphoribosylaminoimidazolesuccinocarboxamide synthase (EC 6.3.2.6). Genes: purC (OCH239_21790, X7EEW5)
  5-amino-1-(5-phospho-D-ribosyl)imidazole-4-carboxylate + L-aspartate + ATP = (2S)-2-[5-amino-1-(5-phospho-beta-D-ribosyl)imidazole-4-carboxamido]succinate + ADP + phosphate + 2 H(+) [RHEA:22628]
Step 2 of 2: adenylosuccinate lyase (EC 4.3.2.2). Genes: OCH239_22075 (X7EF26)
  (2S)-2-[5-amino-1-(5-phospho-beta-D-ribosyl)imidazole-4-carboxamido]succinate = 5-amino-1-(5-phospho-beta-D-ribosyl)imidazole-4-carboxamide + fumarate [RHEA:23920]
  N(6)-(1,2-dicarboxyethyl)-AMP = fumarate + AMP [RHEA:16853]

Sub-pathway: IMP from 5-formamido-1-(5-phospho-D-ribosyl)imidazole-4-carboxamide
Step 1 of 1: IMP cyclohydrolase (EC 3.5.4.10); phosphoribosylaminoimidazolecarboxamide formyltransferase (EC 2.1.2.3). Genes: purH (OCH239_06555, X7ED96)
  IMP + H2O = 5-formamido-1-(5-phospho-D-ribosyl)imidazole-4-carboxamide [RHEA:18445]
  (6R)-10-formyltetrahydrofolate + 5-amino-1-(5-phospho-beta-D-ribosyl)imidazole-4-carboxamide = 5-formamido-1-(5-phospho-D-ribosyl)imidazole-4-carboxamide + (6S)-5,6,7,8-tetrahydrofolate [RHEA:22192]

Sub-pathway: N(1)-(5-phospho-D-ribosyl)glycinamide from 5-phospho-alpha-D-ribose 1-diphosphate
Step 1 of 2: amidophosphoribosyltransferase (EC 2.4.2.14). Genes: purF (OCH239_00925, X7EMP6)
  5-phospho-beta-D-ribosylamine + L-glutamate + diphosphate = 5-phospho-alpha-D-ribose 1-diphosphate + L-glutamine + H2O [RHEA:14905]
Step 2 of 2: phosphoribosylamine--glycine ligase (EC 6.3.4.13). Genes: purD (OCH239_04855, X7EGE1)
  5-phospho-beta-D-ribosylamine + glycine + ATP = N(1)-(5-phospho-beta-D-ribosyl)glycinamide + ADP + phosphate + H(+) [RHEA:17453]

Sub-pathway: formate from 10-formyl-5,6,7,8-tetrahydrofolate
Step 1 of 1: formyltetrahydrofolate deformylase (EC 3.5.1.10). Genes: purU (OCH239_01825, X7EKZ3)
  (6R)-10-formyltetrahydrofolate + H2O = (6S)-5,6,7,8-tetrahydrofolate + formate + H(+) [RHEA:19833]
